Protoheme biosynthesis in Lachancea thermotolerans CBS 6340

Class: Porphyrin-containing compound metabolism. Proteins placed by automatic annotation (unreviewed entries).

Sub-pathway: protoheme from protoporphyrin-IX
Step 1 of 1: protoporphyrin ferrochelatase (EC 4.98.1.1). Genes: KLTH0G15400g (C5DNA4)
  heme b + 2 H(+) = protoporphyrin IX + Fe(2+) [RHEA:22584]
